Pyridoxal 5'-phosphate salvage in Methyloceanibacter superfactus

Class: Cofactor metabolism. Proteins placed by automatic annotation (unreviewed entries).

Sub-pathway: pyridoxal 5'-phosphate from pyridoxine 5'-phosphate
Step 1 of 1: pyridoxal 5'-phosphate synthase (EC 1.4.3.5). Genes: pdxH (AUC69_07975, A0A1E3W3D8)
  pyridoxine 5'-phosphate + O2 = pyridoxal 5'-phosphate + H2O2 [RHEA:15149]
  pyridoxamine 5'-phosphate + O2 + H2O = pyridoxal 5'-phosphate + H2O2 + NH4(+) [RHEA:15817]
